Acetoin degradation in Oryzomonas rubra

Class: Ketone degradation. Proteins placed by automatic annotation (unreviewed entries).

Other members. Genes: ET418_11270 (A0A5A9XEF7)
